Proteasomal Pup-dependent pathway in Pseudarthrobacter siccitolerans

Class: Protein degradation. Proteins placed by automatic annotation (unreviewed entries).

Other members. Genes: pup (ARTSIC4J27_2272, A0A024H291), prcA (ARTSIC4J27_2270, A0A024H2Q5), pafA (ARTSIC4J27_2269, A0A024H348), prcB (ARTSIC4J27_2271, A0A024H3F8)
